A KEGG organism pathway
Organism: Sediminicoccus rosea (Prokaryotes > Bacteria > Alphaproteobacteria > Sediminicoccus)
Derived from the reference map by orthology, which does not show that the pathway is active here.

Genes
  LHU95_05680: D-alanine--D-alanine ligase [K01921; EC 6.3.2.4]
  alr (LHU95_02095): alanine racemase [K01775; EC 5.1.1.1]
  murF (LHU95_05715): UDP-N-acetylmuramoyl-tripeptide--D-alanyl-D-alanine ligase [K01929; EC 6.3.2.10]
  mraY (LHU95_05710): phospho-N-acetylmuramoyl-pentapeptide-transferase [K01000; EC 2.7.8.13]
  murG (LHU95_05695): undecaprenyldiphospho-muramoylpentapeptide beta-N-acetylglucosaminyltransferase [K02563; EC 2.4.1.227]

This pathway is Vancomycin resistance - Sediminicoccus rosea.
KEGG pathway srf01502
Class: Human Diseases > Drug resistance: antimicrobial
